Organism: Streptomyces spectabilis. Proteins placed by automatic annotation (unreviewed entries).

Sub-pathway: acetyl-CoA from acetate
Step 1 of 2: acetate kinase (EC 2.7.2.1). Genes: ackA (FHS40_003515, A0A5P2XGD3)
  acetate + ATP = acetyl phosphate + ADP [RHEA:11352]
Step 2 of 2: phosphate acetyltransferase (EC 2.3.1.8). Genes: FHS40_003514 (A0A5P2XI84)
  acetyl-CoA + phosphate = acetyl phosphate + CoA [RHEA:19521]

Pathway: acetyl-CoA biosynthesis (metabolic intermediate biosynthesis) in Streptomyces spectabilis.
